Organism: Beta vulgaris
Source: PlantRegMap
Method: promoter scan with the factor's binding motif, no further support

Genes with the motif in their promoter (332):
Bv1_000770_asqi, Bv1_006470_ucuy, Bv1_008030_iwow, Bv1_008590_oief, Bv1_008640_cmpp, Bv1_009451z45, Bv1_009540_gsrs, Bv1_010770_rsxc, Bv1_011070_zqzg, Bv1_011900_szay, Bv1_011920_phhk, Bv1_012240_pixh, Bv1_012260_ektd, Bv1_012721z123, Bv1_012731z124, Bv1_014660_sesf, Bv1_016100_memx, Bv1_017520_rzoc, Bv1_018540_cxjs, Bv1_021381z279, Bv1_021441z282, Bv1_022100_mfhs, Bv1_023010_tzwn, Bv2_023630_jyxp, Bv2_023680_fnft,
Bv2_023900_enhj, Bv2_025020_nret, Bv2_025700_exow, Bv2_025710_odqo, Bv2_025890_xedc, Bv2_027500_qcau, Bv2_028750_afzf, Bv2_031860_ucyo, Bv2_031911z358, Bv2_032640_zkqr, Bv2_033360_manu, Bv2_034881z378, Bv2_035650_mwez, Bv2_036070_guxr, Bv2_038350_nrrr, Bv2_038690_dqpw, Bv2_039851z540, Bv2_039940_yfyp, Bv2_040180_gmym, Bv2_040580_mnyx, Bv2_040840_pssr, Bv2_041400_jsfx, Bv2_042620_kfmx, Bv2_044020_wkfr, Bv2_044470_umgd,
Bv2_045010_sser, Bv2_045080_xpti, Bv2_045180_htqr, Bv2_045800_xtpc, Bv2_046580_crwt, Bv2_046750_sdzn, Bv2_047250_nwix, Bv3_048100_ikgg, Bv3_048240_kecp, Bv3_050490_iorz, Bv3_050510_wfxp, Bv3_051620_fqmw, Bv3_051650_tjdk, Bv3_051670_coxe, Bv3_052960_posi, Bv3_052990_jsrw, Bv3_053000_ryyp, Bv3_053190_hood, Bv3_057030_fuqc, Bv3_057180_pdmk, Bv3_057260_qzpk, Bv3_058040_mhoa, Bv3_060770_yjaf, Bv3_061720_jhqu, Bv3_061890_rmmx,
Bv3_062340_hpte, Bv3_062870_cwiw, Bv3_063780_ysek, Bv3_066180_wzmi, Bv3_066590_ignp, Bv3_067770_ygsx, Bv3_067780_ufkr, Bv3_069060_ftzr, Bv4_072250_ynjs, Bv4_072840_cfzo, Bv4_074670_pwzg, Bv4_076400_qamt, Bv4_076600_dixz, Bv4_077890_dcjk, Bv4_079240_zfig, Bv4_079480_giui, Bv4_079980_rfmk, Bv4_080140_sifg, Bv4_084160_hwqt, Bv4_084280_wqeg, Bv4_084541z1032, Bv4_084541z1036, Bv4_084870_rsra, Bv4_085690_tazr, Bv4_087840_poed,
Bv4_088610_kmwz, Bv4_089440_ahig, Bv4_090520_mxuq, Bv4_093240_jdsp, Bv4_093360_hmky, Bv4_094190_wifn, Bv4_094430_ronx, Bv4_094590_jftx, Bv4_094890_psos, Bv4_095380_hxxa, Bv4_095950_jmpy, Bv4_095951z1256, Bv4_097270_ronh, Bv5_098640_xwpa, Bv5_099280_kcth, Bv5_100140_fgxa, Bv5_100300_pncg, Bv5_100510_ttjr, Bv5_100750_ethq, Bv5_100820_xcqf, Bv5_101180_jwkx, Bv5_101220_gwan, Bv5_101250_scro, Bv5_102560_qjgo, Bv5_102860_iscd,
Bv5_103350_fzqy, Bv5_103430_ypqf, Bv5_103750_ysiz, Bv5_104160_hyoy, Bv5_105360_udpc, Bv5_106680_qiik, Bv5_108240_eqtc, Bv5_108440_uksx, Bv5_108630_stju, Bv5_108920_fgau, Bv5_110460_rzdi, Bv5_110530_kchs, Bv5_111471z1530, Bv5_111520_aead, Bv5_112680_otix, Bv5_113040_jjrh, Bv5_114400_xxce, Bv5_114820_dhni, Bv5_115530_icik, Bv5_115870_aqnn, Bv5_116950_cydj, Bv5_117130_ruyj, Bv5_117510_pqof, Bv5_118310_wyqi, Bv5_119110_pisa,
Bv5_119980_trus, Bv5_121840_jrsc, Bv5_122310_rkee, Bv5_123230_poxt, Bv5_124030_mgsr, Bv5_124490_gxfk, Bv5_124690_rwez, Bv5_125280_gkqj, Bv5_125940_mdsr, Bv6_127480_such, Bv6_127740_kxfd, Bv6_128051z1797, Bv6_128340_soya, Bv6_129050_pnpe, Bv6_129300_cywc, Bv6_129840_ycng, Bv6_130550_saor, Bv6_130760_hwmz, Bv6_131280_isft, Bv6_131490_hxfj, Bv6_131510_uiyd, Bv6_133090_trtp, Bv6_134330_egpf, Bv6_134600_gdoe, Bv6_136050_wqsx,
Bv6_136120_rtgk, Bv6_136501z1828, Bv6_136760_scht, Bv6_136820_wrid, Bv6_137630_upio, Bv6_137640_emrc, Bv6_139340_xksu, Bv6_139510_zpaz, Bv6_141821z1945, Bv6_142321z1962, Bv6_142600_ghor, Bv6_143191z2001, Bv6_143361z2009, Bv6_144000_dwws, Bv6_144280_imwf, Bv6_144440_pxzf, Bv6_144720_eykz, Bv6_145891z2119, Bv6_146200_achz, Bv6_146660_mcmc, Bv6_150060_cdis, Bv6_150601z2189, Bv6_150971z2190, Bv6_150980_eodk, Bv6_151760_mqwd,
Bv6_153470_xtrh, Bv6_153990_udjq, Bv6_155460_rmjw, Bv6_155590_ugjw, Bv6_156071z2237, Bv7_156710_xqwh, Bv7_156820_ynuf, Bv7_157080_ziqc, Bv7_157950_ccyy, Bv7_159330_qmfp, Bv7_160290_jjtn, Bv7_160630_wyjw, Bv7_161590_ncwj, Bv7_161690_mznm, Bv7_162710_gpie, Bv7_162930_taia, Bv7_163120_gqkz, Bv7_163860_ewir, Bv7_164980_ijhm, Bv7_165971z2494, Bv7_166270_qudc, Bv7_166520_jxcy, Bv7_167471z2553, Bv7_167820_zgpn, Bv7_167880_gqqd,
Bv7_168410_kxwi, Bv7_170450_tuci, Bv7_170460_hmjy, Bv7_170570_jfzr, Bv7_170770_oant, Bv7_171200_oajg, Bv7_171650_znyz, Bv7_174850_ogrh, Bv7_175360_fgfu, Bv7_176410_jnqc, Bv7_177250_npuq, Bv7_178120_qhro, Bv7_178810_exct, Bv7_179200_hsqa, Bv7_179210_kzkq, Bv7_180390_yuwu, Bv7_180581z2694, Bv8_180950_cidq, Bv8_183040_oqud, Bv8_184510_jeja, Bv8_186000_dpty, Bv8_187090_fidy, Bv8_187191z2762, Bv8_188000_hmdd, Bv8_188250_hmeg,
Bv8_189030_gcuw, Bv8_189820_tpit, Bv8_190260_chqz, Bv8_190640_gwru, Bv8_191700_ekyr, Bv8_192430_rysg, Bv8_192840_jnth, Bv8_193250_cips, Bv8_193460_ycgn, Bv8_195200_nxso, Bv8_195920_chqr, Bv8_195970_ajyh, Bv8_197320_jsud, Bv8_198140_dhpx, Bv8_198360_iqoc, Bv8_198940_drws, Bv8_199960_acjr, Bv8_200460_watq, Bv8_201680_epqi, Bv9_202410_rmgh, Bv9_205760_pjij, Bv9_205780_tecc, Bv9_206160_xaea, Bv9_206640_awjk, Bv9_210310_gmnk,
Bv9_210430_rzfh, Bv9_210560_azjz, Bv9_210570_scfh, Bv9_211960_nicr, Bv9_212520_jnkc, Bv9_213040_nxdo, Bv9_213390_fnne, Bv9_214010_kwcc, Bv9_214730_xhsg, Bv9_214820_ehcz, Bv9_215910_xjdz, Bv9_217490_wqqe, Bv9_218570_fxdy, Bv9_220460_qxeh, Bv9_220520_simc, Bv9_222330_fsfa, Bv9_222880_chyh, Bv9_224960_msjj, Bv_000360_jwdx, Bv_000370_cufa, Bv_000710_xosx, Bv_000940_idgw, Bv_001550_hzdz, Bv_001570_ytmp, Bv_001630_hojy,
Bv_001930_cfux, Bv_003150_gijj, Bv_006140_okpf, Bv_008270_xszx, Bv_008770_zfnu, Bv_010560_secy, Bv_010650_knap, Bv_012040_tnfp, Bv_013150_xypt, Bv_013230_ipnz, Bv_015490_fxjt, Bv_015660_jpmx, Bv_016140_yeyi, Bv_017230_jwjq, Bv_018660_aomc, Bv_023240_hhtm, Bv_024501z2114, Bv_027621z2823, Bv_029211z3186, Bv_031430_dhrr, Bv_033231z4389, Bv_033991z4618, Bv_034221z4709, Bv_035721z5221, Bv_036631z5601,
Bv_036741z5662, Bv_037701z6071, Bv_039081z6700, Bv_039391z6846, Bv_039651z6987, Bv_040151z7233, Bv_041821z8176

Regulon: Bv9_223840_krez targets
